Pathway: Purine metabolism - Ferrimonas lipolytica
KEGG pathway fes00230
Organism: Ferrimonas lipolytica (Prokaryotes > Bacteria > other Gammaproteobacteria > Ferrimonas)
Derived from the reference map by orthology, which does not show that the pathway is active here.
Class: Metabolism > Nucleotide metabolism

Guanine ribonucleotide biosynthesis, IMP => GDP,GTP (module M00050, complete in this genome)
Step 1: IMP => Xanthosine 5'-phosphate. IMP + NAD+ + H2O <=> Xanthosine 5'-phosphate + NADH + H+ (R01130, EC 1.1.1.205). Catalysed by IMP dehydrogenase: guaB (HER31_08870).
Step 2: Xanthosine 5'-phosphate => GMP. ATP + Xanthosine 5'-phosphate + Ammonia <=> AMP + Diphosphate + GMP (R01230, EC 6.3.5.2). Catalysed by GMP synthase (glutamine-hydrolysing): guaA (HER31_08865). Alternatively: ATP + Xanthosine 5'-phosphate + L-Glutamine + H2O <=> AMP + Diphosphate + GMP + L-Glutamate (R01231, EC 6.3.5.2). Catalysed by GMP synthase (glutamine-hydrolysing): guaA.
Step 3: GMP <=> GDP. ATP + GMP <=> ADP + GDP (R00332, EC 2.7.4.8). Catalysed by guanylate kinase: gmk (HER31_16325).
Step 4: GDP <=> GTP. ATP + GDP <=> ADP + GTP (R00330, EC 2.7.4.6). Catalysed by nucleoside-diphosphate kinase: ndk (HER31_08930).

Adenine ribonucleotide biosynthesis, IMP => ADP,ATP (module M00049, complete in this genome)
Step 1: IMP => N6-(1,2-Dicarboxyethyl)-AMP. GTP + IMP + L-Aspartate <=> GDP + Orthophosphate + N6-(1,2-Dicarboxyethyl)-AMP (R01135, EC 6.3.4.4). Catalysed by adenylosuccinate synthase: HER31_18175.
Step 2: N6-(1,2-Dicarboxyethyl)-AMP => AMP. N6-(1,2-Dicarboxyethyl)-AMP <=> Fumarate + AMP (R01083, EC 4.3.2.2). Catalysed by adenylosuccinate lyase: purB (HER31_07185).
Step 3: AMP <=> ADP. ATP + AMP <=> 2 ADP (R00127, EC 2.7.4.3). Catalysed by adenylate kinase: adk (HER31_09810).
Step 4: ADP <=> ATP. ATP + NDP <=> ADP + Nucleoside triphosphate (R00331, EC 2.7.4.6). Catalysed by nucleoside-diphosphate kinase: ndk.

Deoxyribonucleotide biosynthesis, ADP/GDP/CDP/UDP => dATP/dGTP/dCTP/dUTP (module M00053, complete in this genome)
Step 1: ADP => dADP. dADP + Thioredoxin disulfide + H2O <=> Thioredoxin + ADP (R02017, EC 1.17.4.1). Catalysed by ribonucleoside-diphosphate reductase alpha chain: nrdA (HER31_06895); ribonucleoside-diphosphate reductase beta chain: nrdB (HER31_06900).
Step 2: dADP <=> dATP. ATP + dADP <=> ADP + dATP (R01137, EC 2.7.4.6). Catalysed by nucleoside-diphosphate kinase: ndk.
Step 3: New starting compound: GDP => dGDP. dGDP + Thioredoxin disulfide + H2O <=> GDP + Thioredoxin (R02019, EC 1.17.4.1). Catalysed by ribonucleoside-diphosphate reductase alpha chain: nrdA; ribonucleoside-diphosphate reductase beta chain: nrdB.
Step 4: dGDP <=> dGTP. ATP + dGDP <=> ADP + dGTP (R01857, EC 2.7.4.6). Catalysed by nucleoside-diphosphate kinase: ndk.
Step 5: New starting compound: CDP => dCDP. dCDP + Thioredoxin disulfide + H2O <=> Thioredoxin + CDP (R02024, EC 1.17.4.1). Catalysed by ribonucleoside-diphosphate reductase alpha chain: nrdA; ribonucleoside-diphosphate reductase beta chain: nrdB.
Step 6: dCDP => dCTP. ATP + dCDP <=> ADP + dCTP (R02326, EC 2.7.4.6). Catalysed by nucleoside-diphosphate kinase: ndk.
Step 7: New starting compound: UDP => dUDP. dUDP + Thioredoxin disulfide + H2O <=> Thioredoxin + UDP (R02018, EC 1.17.4.1). Catalysed by ribonucleoside-diphosphate reductase alpha chain: nrdA; ribonucleoside-diphosphate reductase beta chain: nrdB.
Step 8: dUDP => dUTP. ATP + dUDP <=> ADP + dUTP (R02331, EC 2.7.4.6). Catalysed by nucleoside-diphosphate kinase: ndk.

De novo purine biosynthesis, PRPP + glutamine => IMP (module M00048, partly present)
Step 1: 5-Phospho-alpha-D-ribose 1-diphosphate + L-Glutamine => 5-Phosphoribosylamine. 5-Phosphoribosylamine + Diphosphate + L-Glutamate <=> L-Glutamine + 5-Phospho-alpha-D-ribose 1-diphosphate + H2O (R01072, EC 2.4.2.14). Catalysed by amidophosphoribosyltransferase: purF (HER31_09980).
Step 2: 5-Phosphoribosylamine => 5'-Phosphoribosylglycinamide. ATP + 5-Phosphoribosylamine + Glycine <=> ADP + Orthophosphate + 5'-Phosphoribosylglycinamide (R04144, EC 6.3.4.13). Catalysed by phosphoribosylamine---glycine ligase: purD (HER31_17735).
Step 3: 5'-Phosphoribosylglycinamide => 5'-Phosphoribosyl-N-formylglycinamide. 10-Formyltetrahydrofolate + 5'-Phosphoribosylglycinamide <=> Tetrahydrofolate + 5'-Phosphoribosyl-N-formylglycinamide (R04325, EC 2.1.2.2). Catalysed by phosphoribosylglycinamide formyltransferase 1: purN (HER31_08610).
Step 4: 5'-Phosphoribosyl-N-formylglycinamide => 2-(Formamido)-N1-(5'-phosphoribosyl)acetamidine. ATP + 5'-Phosphoribosyl-N-formylglycinamide + L-Glutamine + H2O <=> ADP + Orthophosphate + 2-(Formamido)-N1-(5'-phosphoribosyl)acetamidine + L-Glutamate (R04463, EC 6.3.5.3). Catalysed by phosphoribosylformylglycinamidine synthase: purL (HER31_09600).
Step 5: 2-(Formamido)-N1-(5'-phosphoribosyl)acetamidine => Aminoimidazole ribotide. ATP + 2-(Formamido)-N1-(5'-phosphoribosyl)acetamidine <=> ADP + Orthophosphate + Aminoimidazole ribotide (R04208, EC 6.3.3.1). Catalysed by phosphoribosylformylglycinamidine cyclo-ligase: purM (HER31_08605).
Step 6: Aminoimidazole ribotide => 5-Carboxyamino-1-(5-phospho-D-ribosyl)imidazole. Reaction R07404. No gene is listed for this step.
Step 7: 5-Carboxyamino-1-(5-phospho-D-ribosyl)imidazole <=> 1-(5-Phospho-D-ribosyl)-5-amino-4-imidazolecarboxylate (R07405, EC 5.4.99.18). Catalysed by 5-(carboxyamino)imidazole ribonucleotide mutase: purE (HER31_15575).
Step 8: 1-(5-Phospho-D-ribosyl)-5-amino-4-imidazolecarboxylate <=> 1-(5'-Phosphoribosyl)-5-amino-4-(N-succinocarboxamide)-imidazole. ATP + 1-(5-Phospho-D-ribosyl)-5-amino-4-imidazolecarboxylate + L-Aspartate <=> ADP + Orthophosphate + 1-(5'-Phosphoribosyl)-5-amino-4-(N-succinocarboxamide)-imidazole (R04591, EC 6.3.2.6). Catalysed by phosphoribosylaminoimidazole-succinocarboxamide synthase: HER31_13285.
Step 9: 1-(5'-Phosphoribosyl)-5-amino-4-(N-succinocarboxamide)-imidazole <=> 1-(5'-Phosphoribosyl)-5-amino-4-imidazolecarboxamide. 1-(5'-Phosphoribosyl)-5-amino-4-(N-succinocarboxamide)-imidazole <=> Fumarate + 1-(5'-Phosphoribosyl)-5-amino-4-imidazolecarboxamide (R04559, EC 4.3.2.2). Catalysed by adenylosuccinate lyase: purB.
Step 10: 1-(5'-Phosphoribosyl)-5-amino-4-imidazolecarboxamide => 1-(5'-Phosphoribosyl)-5-formamido-4-imidazolecarboxamide. 10-Formyltetrahydrofolate + 1-(5'-Phosphoribosyl)-5-amino-4-imidazolecarboxamide <=> Tetrahydrofolate + 1-(5'-Phosphoribosyl)-5-formamido-4-imidazolecarboxamide (R04560, EC 2.1.2.3). Catalysed by phosphoribosylaminoimidazolecarboxamide formyltransferase / IMP cyclohydrolase: purH (HER31_17740).
Step 11: 1-(5'-Phosphoribosyl)-5-formamido-4-imidazolecarboxamide <=> IMP. IMP + H2O <=> 1-(5'-Phosphoribosyl)-5-formamido-4-imidazolecarboxamide (R01127, EC 3.5.4.10). Catalysed by phosphoribosylaminoimidazolecarboxamide formyltransferase / IMP cyclohydrolase: purH.

Adenine ribonucleotide degradation, AMP => Urate (module M00958, partly present)
Step 1: AMP => IMP. Reaction R00181. No gene is listed for this step.
Step 2: IMP => Inosine. IMP + H2O <=> Inosine + Orthophosphate (R01126, EC 3.1.3.5). Catalysed by 5'-nucleotidase: HER31_08645; 5'/3'-nucleotidase: surE (HER31_00765); 5'-nucleotidase / UDP-sugar diphosphatase: HER31_04125, HER31_09455.
Step 3: From the substrate of step 1: AMP => Adenosine. AMP + H2O <=> Adenosine + Orthophosphate (R00183, EC 3.1.3.5). Catalysed by 5'-nucleotidase: HER31_08645; 5'/3'-nucleotidase: surE; 5'-nucleotidase / UDP-sugar diphosphatase: HER31_04125, HER31_09455.
Step 4: Adenosine => Inosine. Adenosine + H2O <=> Inosine + Ammonia (R01560, EC 3.5.4.4). Catalysed by adenosine deaminase: add (HER31_01120), add (HER31_07720); purine-nucleoside/S-methyl-5'-thioadenosine phosphorylase / adenosine deaminase: pgeF (HER31_00065).
Step 5: Inosine <=> Hypoxanthine. Inosine + Orthophosphate <=> Hypoxanthine + alpha-D-Ribose 1-phosphate (R01863, EC 2.4.2.1). Catalysed by purine-nucleoside phosphorylase: deoD (HER31_03025); purine-nucleoside/S-methyl-5'-thioadenosine phosphorylase / adenosine deaminase: pgeF.
Step 6: Hypoxanthine => Xanthine. Reaction R01768 or R01769. No gene is listed for this step.
Step 7: Xanthine => Urate. Reaction R02103 or R02107. No gene is listed for this step.

Guanine ribonucleotide degradation, GMP => Urate (module M00959, partly present)
Step 1: GMP => Guanosine. GMP + H2O <=> Guanosine + Orthophosphate (R01227, EC 3.1.3.5). Catalysed by 5'-nucleotidase: HER31_08645; 5'/3'-nucleotidase: surE; 5'-nucleotidase / UDP-sugar diphosphatase: HER31_04125, HER31_09455.
Step 2: Guanosine <=> Guanine. Guanosine + Orthophosphate <=> Guanine + alpha-D-Ribose 1-phosphate (R02147, EC 2.4.2.1). Catalysed by purine-nucleoside phosphorylase: deoD; purine-nucleoside/S-methyl-5'-thioadenosine phosphorylase / adenosine deaminase: pgeF.
Step 3: Guanine => Xanthine. Reaction R01676. No gene is listed for this step.
Step 4: Xanthine => Urate. Reaction R02103 or R02107. No gene is listed for this step.

Further reactions
D-Ribose 5-phosphate => 5-Phospho-alpha-D-ribose 1-diphosphate. ATP + D-Ribose 5-phosphate <=> AMP + 5-Phospho-alpha-D-ribose 1-diphosphate (R01049, EC 2.7.6.1). Catalysed by ribose-phosphate pyrophosphokinase: HER31_09450.
1-(5'-Phosphoribosyl)-5-amino-4-imidazolecarboxamide <=> 5-Amino-4-imidazolecarboxyamide. 1-(5'-Phosphoribosyl)-5-amino-4-imidazolecarboxamide + Diphosphate <=> 5-Amino-4-imidazolecarboxyamide + 5-Phospho-alpha-D-ribose 1-diphosphate (R04378, EC 2.4.2.7). Catalysed by adenine phosphoribosyltransferase: apt (HER31_02740).
AMP => Adenine. AMP + H2O <=> Adenine + D-Ribose 5-phosphate (R00182, EC 3.2.2.4). Catalysed by pyrimidine/purine-5'-nucleotide nucleosidase: HER31_09175.
Adenine => Hypoxanthine. Adenine + H2O <=> Hypoxanthine + Ammonia (R01244, EC 3.5.4.2). Catalysed by adenine deaminase: HER31_13940.
Hypoxanthine => IMP. IMP + Diphosphate <=> Hypoxanthine + 5-Phospho-alpha-D-ribose 1-diphosphate (R01132, EC 2.4.2.8). Catalysed by hypoxanthine phosphoribosyltransferase: hpt (HER31_00050).
Adenine <=> Deoxyadenosine. Deoxyadenosine + Orthophosphate <=> Adenine + 2-Deoxy-D-ribose 1-phosphate (R02557, EC 2.4.2.1). Catalysed by purine-nucleoside phosphorylase: deoD.
dAMP <=> dADP. ATP + dAMP <=> ADP + dADP (R01547, EC 2.7.4.3). Catalysed by adenylate kinase: adk.
dAMP <=> Deoxyadenosine. dAMP + H2O <=> Deoxyadenosine + Orthophosphate (R02088, EC 3.1.3.5, 3.1.3.89). Catalysed by 5'-nucleotidase: HER31_08645; 5'/3'-nucleotidase: surE; 5'-deoxynucleotidase: yfbR (HER31_04135), yfbR (HER31_11835); 5'-nucleotidase / UDP-sugar diphosphatase: HER31_04125, HER31_09455.
Deoxyadenosine => Deoxyinosine. Deoxyadenosine + H2O <=> Deoxyinosine + Ammonia (R02556, EC 3.5.4.4). Catalysed by adenosine deaminase: add.
Deoxyinosine <=> Hypoxanthine. Deoxyinosine + Orthophosphate <=> Hypoxanthine + 2-Deoxy-D-ribose 1-phosphate (R02748, EC 2.4.2.1). Catalysed by purine-nucleoside phosphorylase: deoD.
AMP <=> Adenine. AMP + Diphosphate <=> Adenine + 5-Phospho-alpha-D-ribose 1-diphosphate (R00190, EC 2.4.2.7). Catalysed by adenine phosphoribosyltransferase: apt.
Inosine <=> IMP. ATP + Inosine <=> ADP + IMP (R01131, EC 2.7.1.73). Catalysed by inosine kinase: HER31_09750.
Adenosine <=> Adenine. Adenosine + Orthophosphate <=> Adenine + alpha-D-Ribose 1-phosphate (R01561, EC 2.4.2.1). Catalysed by purine-nucleoside phosphorylase: deoD; purine-nucleoside/S-methyl-5'-thioadenosine phosphorylase / adenosine deaminase: pgeF.
Xanthine => Xanthosine 5'-phosphate. Xanthosine 5'-phosphate + Diphosphate <=> Xanthine + 5-Phospho-alpha-D-ribose 1-diphosphate (R02142, EC 2.4.2.8). Catalysed by hypoxanthine phosphoribosyltransferase: hpt.
Xanthosine 5'-phosphate => Xanthosine. Xanthosine 5'-phosphate + H2O <=> Xanthosine + Orthophosphate (R02719, EC 3.1.3.5). Catalysed by 5'-nucleotidase: HER31_08645; 5'/3'-nucleotidase: surE; 5'-nucleotidase / UDP-sugar diphosphatase: HER31_04125, HER31_09455.
Xanthosine <=> Xanthine. Xanthosine + Orthophosphate <=> Xanthine + alpha-D-Ribose 1-phosphate (R02297, EC 2.4.2.1). Catalysed by purine-nucleoside phosphorylase: deoD.
P1,P4-Bis(5'-adenosyl)tetraphosphate => ADP. P1,P4-Bis(5'-adenosyl)tetraphosphate + H2O <=> 2 ADP (R00125, EC 3.6.1.41). Catalysed by bis(5'-nucleosyl)-tetraphosphatase (symmetrical): HER31_13525.
ATP => AMP. ATP + H2O <=> AMP + Diphosphate (R00087, EC 3.6.1.9). Catalysed by nucleoside triphosphate diphosphatase: mazG (HER31_00730).
ATP => 3',5'-Cyclic AMP. ATP <=> 3',5'-Cyclic AMP + Diphosphate (R00089, EC 4.6.1.1). Catalysed by adenylate cyclase: HER31_11825; adenylate cyclase, class 1: HER31_15070.
3',5'-Cyclic AMP => AMP. 3',5'-Cyclic AMP + H2O <=> AMP (R00191, EC 3.1.4.53). Catalysed by 3',5'-cyclic-AMP phosphodiesterase: cpdA (HER31_13220).
ATP => dATP. ATP + Formate <=> dATP + CO2 + H2O (R11634, EC 1.1.98.6). Catalysed by ribonucleoside-triphosphate reductase (formate): nrdD (HER31_06035).
GMP => IMP. IMP + Ammonia + NADP+ <=> GMP + NADPH + H+ (R01134, EC 1.7.1.7). Catalysed by GMP reductase: HER31_15690.
GMP <=> Guanosine. ATP + Guanosine <=> ADP + GMP (R01228, EC 2.7.1.73). Catalysed by inosine kinase: HER31_09750.
Guanine => GMP. GMP + Diphosphate <=> Guanine + 5-Phospho-alpha-D-ribose 1-diphosphate (R01229, EC 2.4.2.8). Catalysed by hypoxanthine phosphoribosyltransferase: hpt.
dGTP => dGMP. dGTP + H2O <=> dGMP + Diphosphate (R01855, EC 3.6.1.-). Catalysed by XTP/dITP diphosphohydrolase: rdgB (HER31_01670).
dGMP <=> Deoxyguanosine. dGMP + H2O <=> Deoxyguanosine + Orthophosphate (R01968, EC 3.1.3.5, 3.1.3.89). Catalysed by 5'-nucleotidase: HER31_08645; 5'/3'-nucleotidase: surE; 5'-deoxynucleotidase: yfbR; 5'-nucleotidase / UDP-sugar diphosphatase: HER31_04125, HER31_09455.
dGMP <=> dGDP. ATP + dGMP <=> ADP + dGDP (R02090, EC 2.7.4.8). Catalysed by guanylate kinase: gmk.
N6-Succino-2-amino-2'-deoxyadenylate => dZMP. N6-Succino-2-amino-2'-deoxyadenylate <=> dZMP + Fumarate (R12851, EC 4.3.2.2). Catalysed by adenylosuccinate lyase: purB.
dZMP => dZDP. dZMP + ATP <=> dZDP + ADP (R12852, EC 2.7.4.8). Catalysed by guanylate kinase: gmk.
dZDP => dZTP. dZDP + ATP <=> dZTP + ADP (R12853, EC 2.7.4.6). Catalysed by nucleoside-diphosphate kinase: ndk.
Deoxyguanosine <=> Guanine. Deoxyguanosine + Orthophosphate <=> Guanine + 2-Deoxy-D-ribose 1-phosphate (R01969, EC 2.4.2.1). Catalysed by purine-nucleoside phosphorylase: deoD.
dGTP => Deoxyguanosine. dGTP + H2O <=> Deoxyguanosine + Triphosphate (R01856, EC 3.1.5.1). Catalysed by dGTPase: HER31_04130.
GTP => GMP. GTP + H2O <=> GMP + Diphosphate (R00426, EC 3.6.1.9). Catalysed by nucleoside triphosphate diphosphatase: mazG.
GTP => Guanosine 3'-diphosphate 5'-triphosphate. ATP + GTP <=> AMP + Guanosine 3'-diphosphate 5'-triphosphate (R00429, EC 2.7.6.5). Catalysed by GTP pyrophosphokinase: relA (HER31_00725); GTP diphosphokinase / guanosine-3',5'-bis(diphosphate) 3'-diphosphatase: spoT (HER31_16315).
Guanosine 3'-diphosphate 5'-triphosphate <=> Guanosine 3',5'-bis(diphosphate). Guanosine 3'-diphosphate 5'-triphosphate + H2O <=> Guanosine 3',5'-bis(diphosphate) + Orthophosphate (R03409, EC 3.6.1.11, 3.6.1.40). Catalysed by exopolyphosphatase / guanosine-5'-triphosphate,3'-diphosphate pyrophosphatase: HER31_09135, HER31_14455.
Guanosine 3',5'-bis(diphosphate) <=> GDP. Guanosine 3',5'-bis(diphosphate) + H2O <=> GDP + Diphosphate (R00336, EC 3.1.7.2). Catalysed by GTP diphosphokinase / guanosine-3',5'-bis(diphosphate) 3'-diphosphatase: spoT.
GTP => 3',5'-Cyclic GMP. GTP <=> 3',5'-Cyclic GMP + Diphosphate (R00434, EC 4.6.1.1). Catalysed by adenylate cyclase: HER31_11825; adenylate cyclase, class 1: HER31_15070.
GTP => dGTP. GTP + Formate <=> dGTP + CO2 + H2O (R11633, EC 1.1.98.6). Catalysed by ribonucleoside-triphosphate reductase (formate): nrdD.
ITP => IDP. ITP + H2O <=> IDP + Orthophosphate (R00719, EC 3.6.1.73). Catalysed by inosine/xanthosine triphosphatase: yjjX (HER31_13400).
IDP <=> ITP. ATP + IDP <=> ADP + ITP (R00722, EC 2.7.4.6). Catalysed by nucleoside-diphosphate kinase: ndk.
ITP => IMP. ITP + H2O <=> IMP + Diphosphate (R00720, EC 3.6.1.66). Catalysed by XTP/dITP diphosphohydrolase: rdgB; nucleoside triphosphate diphosphatase: mazG.
ADP-ribose => D-Ribose 5-phosphate. ADP-ribose + H2O <=> AMP + D-Ribose 5-phosphate (R01054, EC 3.6.1.13, 3.6.1.-). Catalysed by ADP-ribose diphosphatase: HER31_13230; ADP compounds hydrolase: nudE (HER31_16830).
alpha-D-Ribose 1-phosphate <=> D-Ribose 5-phosphate (R01057, EC 5.4.2.2, 5.4.2.7). Catalysed by phosphoglucomutase: HER31_04175; phosphopentomutase: HER31_03020.
XTP => Xanthosine 5'-phosphate. XTP + H2O <=> Xanthosine 5'-phosphate + Diphosphate (R02720, EC 3.6.1.66). Catalysed by XTP/dITP diphosphohydrolase: rdgB.
dIDP <=> dITP. ATP + dIDP <=> ADP + dITP (R03530, EC 2.7.4.6). Catalysed by nucleoside-diphosphate kinase: ndk.
dITP => 2'-Deoxyinosine 5'-phosphate. dITP + H2O <=> 2'-Deoxyinosine 5'-phosphate + Diphosphate (R03531, EC 3.6.1.66). Catalysed by XTP/dITP diphosphohydrolase: rdgB.
2',3'-Cyclic AMP => 3'-AMP. 2',3'-Cyclic AMP + H2O <=> 3'-AMP (R03537, EC 3.1.4.16). Catalysed by 2',3'-cyclic-nucleotide 2'-phosphodiesterase / 3'-nucleotidase: HER31_13445, HER31_18345, HER31_18350.
3'-AMP => Adenosine. 3'-AMP + H2O <=> Adenosine + Orthophosphate (R01562, EC 3.1.3.6). Catalysed by 2',3'-cyclic-nucleotide 2'-phosphodiesterase / 3'-nucleotidase: HER31_13445, HER31_18345, HER31_18350; 5'/3'-nucleotidase: surE.
2',3'-Cyclic GMP => Guanosine 3'-phosphate. 2',3'-Cyclic GMP + H2O <=> Guanosine 3'-phosphate (R05135, EC 3.1.4.16). Catalysed by 2',3'-cyclic-nucleotide 2'-phosphodiesterase / 3'-nucleotidase: HER31_13445, HER31_18345, HER31_18350.
Guanosine 3'-phosphate => Guanosine. Guanosine 3'-phosphate + H2O <=> Guanosine + Orthophosphate (R02148, EC 3.1.3.6). Catalysed by 2',3'-cyclic-nucleotide 2'-phosphodiesterase / 3'-nucleotidase: HER31_13445, HER31_18345, HER31_18350; 5'/3'-nucleotidase: surE.
Sulfate => Adenylyl sulfate. ATP + Sulfate <=> Diphosphate + Adenylyl sulfate (R00529, EC 2.7.7.4). Catalysed by sulfate adenylyltransferase subunit 1: cysN (HER31_01770); sulfate adenylyltransferase subunit 2: cysD (HER31_01765).
Adenylyl sulfate => 3'-Phosphoadenylyl sulfate. ATP + Adenylyl sulfate <=> ADP + 3'-Phosphoadenylyl sulfate (R00509, EC 2.7.1.25). Catalysed by adenylylsulfate kinase: cysC (HER31_01780).

Modules complete in this genome
Adenine ribonucleotide biosynthesis, IMP => ADP,ATP (M00049)
Guanine ribonucleotide biosynthesis, IMP => GDP,GTP (M00050)
Deoxyribonucleotide biosynthesis, ADP/GDP/CDP/UDP => dATP/dGTP/dCTP/dUTP (M00053)
PRPP biosynthesis, ribose-5P => PRPP (M00005)
